Organism: Herbidospora galbida. Proteins placed by automatic annotation (unreviewed entries).

Sub-pathway: (R)-pantoate from 3-methyl-2-oxobutanoate
Step 1 of 2: 3-methyl-2-oxobutanoate hydroxymethyltransferase (EC 2.1.2.11). Genes: panB (FDA94_32100, A0A4U3M549)
  (6R)-5,10-methylene-5,6,7,8-tetrahydrofolate + 3-methyl-2-oxobutanoate + H2O = 2-dehydropantoate + (6S)-5,6,7,8-tetrahydrofolate [RHEA:11824]
Step 2 of 2: 2-dehydropantoate 2-reductase (EC 1.1.1.169). Genes: FDA94_36190 (A0A4U3LUU9)
  (R)-pantoate + NADP(+) = 2-dehydropantoate + NADPH + H(+) [RHEA:16233]

Sub-pathway: beta-alanine from L-aspartate
Step 1 of 1: aspartate 1-decarboxylase (EC 4.1.1.11). Genes: panD (FDA94_22635, A0A4U3MD36)
  L-aspartate + H(+) = beta-alanine + CO2 [RHEA:19497]

Sub-pathway: (R)-pantothenate from (R)-pantoate and beta-alanine
Step 1 of 1: pantoate--beta-alanine ligase (AMP-forming) (EC 6.3.2.1). Genes: panC (FDA94_22630, A0A4U3MBD6)
  (R)-pantoate + beta-alanine + ATP = (R)-pantothenate + AMP + diphosphate + H(+) [RHEA:10912]

Pathway: (R)-pantothenate biosynthesis (cofactor biosynthesis) in Herbidospora galbida.
